Organism: Kribbella sandramycini. Proteins placed by automatic annotation (unreviewed entries).

Sub-pathway: iminoaspartate from L-aspartate (oxidase route)
Step 1 of 1: L-aspartate oxidase (EC 1.4.3.16). Genes: HPO96_20505 (A0A7Y4L3P8)
  L-aspartate + O2 = iminosuccinate + H2O2 [RHEA:25876]

Sub-pathway: nicotinate D-ribonucleotide from nicotinate
Step 1 of 1: nicotinate phosphoribosyltransferase (EC 6.3.4.21). Genes: HPO96_06695 (A0A7Y4KWL7)
  5-phospho-alpha-D-ribose 1-diphosphate + nicotinate + ATP + H2O = nicotinate beta-D-ribonucleotide + ADP + phosphate + diphosphate [RHEA:36163]

Sub-pathway: quinolinate from L-kynurenine
Step 2 of 3: kynureninase (EC 3.7.1.3). Genes: kynU (HPO96_23630, A0A7Y4L2N7)
  3-hydroxy-L-kynurenine + H2O = 3-hydroxyanthranilate + L-alanine + H(+) [RHEA:25143]
  L-kynurenine + H2O = anthranilate + L-alanine + H(+) [RHEA:16813]
Step 3 of 3: 3-hydroxyanthranilate 3,4-dioxygenase (EC 1.13.11.6). Genes: nbaC (HPO96_23650, A0A7Y4L2S3)
  3-hydroxyanthranilate + O2 = (2Z,4Z)-2-amino-3-carboxymuconate 6-semialdehyde [RHEA:17953]

Sub-pathway: quinolinate from iminoaspartate
Step 1 of 1: quinolinate synthase (EC 2.5.1.72). Genes: nadA (HPO96_01740, A0A7Y4NXP4)
  iminosuccinate + dihydroxyacetone phosphate = quinolinate + phosphate + 2 H2O + H(+) [RHEA:25888]

Sub-pathway: nicotinate D-ribonucleotide from quinolinate
Step 1 of 1: nicotinate-nucleotide diphosphorylase (carboxylating) (EC 2.4.2.19). Genes: HPO96_20500 (A0A7Y4L1I2)
  nicotinate beta-D-ribonucleotide + CO2 + diphosphate = quinolinate + 5-phospho-alpha-D-ribose 1-diphosphate + 2 H(+) [RHEA:12733]

Sub-pathway: deamido-NAD(+) from nicotinate D-ribonucleotide
Step 1 of 1: nicotinate-nucleotide adenylyltransferase (EC 2.7.7.18). Genes: nadD (HPO96_04145, A0A7Y4KWZ8)
  nicotinate beta-D-ribonucleotide + ATP + H(+) = deamido-NAD(+) + diphosphate [RHEA:22860]

Sub-pathway: NAD(+) from deamido-NAD(+) (L-Gln route)
Step 1 of 1: NAD(+) synthase (glutamine-hydrolyzing) (EC 6.3.5.1). Genes: nadE (HPO96_02500, A0A7Y4NXT9)
  deamido-NAD(+) + L-glutamine + ATP + H2O = L-glutamate + AMP + diphosphate + NAD(+) + H(+) [RHEA:24384]

Sub-pathway: NAD(+) from deamido-NAD(+) (ammonia route)
Step 1 of 1: NAD(+) synthase (EC 6.3.1.5). Genes: nadE (HPO96_32375, A0A7Y4L882)
  deamido-NAD(+) + NH4(+) + ATP = AMP + diphosphate + NAD(+) + H(+) [RHEA:21188]

Pathway: NAD(+) biosynthesis (cofactor biosynthesis) in Kribbella sandramycini.
